Reductants in Manihot esculenta

Organism: Manihot esculenta. PlantSEED functional roles with their genes and reactions; genes were assigned by protein similarity to curated Arabidopsis enzymes.

Glutathione reductase (EC 1.8.1.7)
  genes: cassava4.1_004754m
  NADP + 2 GSH <=> NADPH + H+ + Oxidized glutathione
Ferredoxin-NADP(+) reductase (EC 1.18.1.2)
  genes: cassava4.1_010324m, cassava4.1_010341m, cassava4.1_009800m, cassava4.1_007696m
  NADP + H+ + 2 Reduced-ferredoxins <=> NADPH + 2 Oxidized-ferredoxins
Thioredoxin reductase (EC 1.8.1.9)
  genes: cassava4.1_005480m, cassava4.1_005499m, cassava4.1_009444m
  NADP + Red-Thioredoxin <=> NADPH + H+ + Ox-Thioredoxin

Class: Energy; Other

MetaCyc pathways covered: photosynthesis light reactions; glutathione-peroxide redox reactions; thioredoxin pathway